MapMan bin: Multi-process regulation > Rop-GTPase regulatory system > guanine nucleotide dissociation inhibitor (RopGDI)
Species: Anthoceros agrestis
Database: MapMan bin assignment (PLAZA 5.0)
Identifier: 27.4.4
Parent bin: Multi-process regulation > Rop-GTPase regulatory system

Genes assigned to this bin (1):
- AagrBONN_evm.TU.Sc2ySwM_228.1891
